Prephenate biosynthesis in Paraburkholderia sprentiae WSM5005

Class: Metabolic intermediate biosynthesis. Proteins placed by automatic annotation (unreviewed entries).

Sub-pathway: prephenate from chorismate
Step 1 of 1: chorismate mutase (EC 5.4.99.5). Genes: BJG93_00880 (A0A1I9YCS9)
  chorismate = prephenate [RHEA:13897]
Step 1 of 1: chorismate mutase (EC 5.4.99.5); prephenate dehydratase (EC 4.2.1.51). Genes: pheA (BJG93_01160, A0A1I9YCX8)
  chorismate = prephenate [RHEA:13897]
  prephenate + H(+) = 3-phenylpyruvate + CO2 + H2O [RHEA:21648]
